Path2Models BMID000000141642: Ascorbate and aldarate metabolism
Organism: Naegleria gruberi strain NEG-M
5 reactions and 6 genes.
The model assigns no subsystems; reactions are grouped by the KEGG pathway of their KEGG reaction, so a group may be only a fragment of its pathway. Arrows are two-way because the pipeline did not curate directions.

- H2O + NADP(+) + 2,5-dioxopentanoate <-> 2 H(+) + 2-oxoglutarate + NADPH in the intracellular. 2,5-dioxopentanoate:NADP+ 5-oxidoreductase (EC 1.2.1.-, 1.2.1.26, 1.2.1.3), encoded by NAEGRDRAFT_39494 or NAEGRDRAFT_81202.
- dioxygen + L-gulono-1,4-lactone <-> hydrogen peroxide + L-xylo-hex-3-ulono-1,4-lactone in the intracellular. L-gulono-1,4-lactone:oxygen 2-oxidoreductase (EC 1.1.3.24, 1.1.3.8), encoded by NAEGRDRAFT_62943.
- H(+) + ascorbate <-> L-xylo-hex-3-ulono-1,4-lactone in the intracellular. R00647 (EC 1.1.3.8), encoded by NAEGRDRAFT_62943.
- H2O + UDP-D-glucose(2-) + 2 NAD(+) <-> 3 H(+) + 2 NADH(2-) + UDP-alpha-D-glucuronate(3-) in the intracellular. UDP-glucose:NAD+ 6-oxidoreductase (EC 1.1.1.22), encoded by NAEGRDRAFT_58202 or NAEGRDRAFT_61772.
- 3 H(+) + NADH(2-) + D-glucarate <-> D-glucurono-6,3-lactone + 2 H2O + NAD(+) in the intracellular. D-Glucuronolactone:NAD+ oxidoreductase (EC 1.2.1.3), encoded by NAEGRDRAFT_35633 or NAEGRDRAFT_39494 or NAEGRDRAFT_81202.